# beta-Alanine metabolism - Peptoniphilus sp. ING2-D1G
KEGG pathway ped00410
Organism: Peptoniphilus sp. ING2-D1G (Prokaryotes > Bacteria > other Bacillota > Peptoniphilus)
Genes are placed on KEGG's reference pathway by orthology. The organism may not use every step.
Class: Metabolism > Metabolism of other amino acids

## Reactions
Propanoyl-CoA <=> Propenoyl-CoA. Electron-transferring flavoprotein + Propanoyl-CoA <=> Reduced electron-transferring flavoprotein + Propenoyl-CoA (R04432, EC 1.3.8.1). Catalysed by butyryl-CoA dehydrogenase: bcd1 (ING2D1G_1009), bcd5 (ING2D1G_1407).
3-Ureidopropionate <=> beta-Alanine. 3-Ureidopropionate + H2O <=> beta-Alanine + CO2 + Ammonia (R00905, EC 3.5.1.6). Catalysed by beta-ureidopropionase / N-carbamoyl-L-amino-acid hydrolase: ING2D1G_1059.
3-Aminopropanal => beta-Alanine. 3-Aminopropanal + NAD+ + H2O <=> beta-Alanine + NADH + H+ (R00904, EC 1.2.1.3). Catalysed by aldehyde dehydrogenase (NAD+): ywdH (ING2D1G_0383).
4-Aminobutyraldehyde => 4-Aminobutanoate. 4-Aminobutyraldehyde + NAD+ + H2O <=> 4-Aminobutanoate + NADH + H+ (R02549, EC 1.2.1.3). Catalysed by aldehyde dehydrogenase (NAD+): ywdH.
